Glycosylphosphatidylinositol-anchor biosynthesis in Calidris pygmaea

Class: Glycolipid biosynthesis. Proteins placed by automatic annotation (unreviewed entries).

Member: phosphatidylinositol N-acetylglucosaminyltransferase (EC 2.4.1.198). Genes: ENSCPGG00000005778.1 (A0A8C3JFK8)
  a 1,2-diacyl-sn-glycero-3-phospho-(1D-myo-inositol) + UDP-N-acetyl-alpha-D-glucosamine = a 6-(N-acetyl-alpha-D-glucosaminyl)-1-(1,2-diacyl-sn-glycero-3-phospho)-1D-myo-inositol + UDP + H(+) [RHEA:14789]
Other members. Genes: ENSCPGG00000001866.1 (A0A8C3J5F7), ENSCPGG00000005147.1 (A0A8C3JFZ0), ENSCPGG00000005980.1 (A0A8C3JK52), ENSCPGG00000006747.1 (A0A8C3JKU5), ENSCPGG00000007533.1 (A0A8C3JN81), ENSCPGG00000008398.1 (A0A8C3JS86), ENSCPGG00000007626.1 (A0A8C3JTU5), ENSCPGG00000010108.1 (A0A8C3JW61), ENSCPGG00000010858.1 (A0A8C3JZ41), ENSCPGG00000012493.1 (A0A8C3K5H1), ENSCPGG00000014454.1 (A0A8C3K9T5), ENSCPGG00000013380.1 (A0A8C3KCM6), ENSCPGG00000016116.1 (A0A8C3KHD3), ENSCPGG00000018243.1 (A0A8C3KP67), ENSCPGG00000006226.1 (A0A8C3PKF1)
